Organism: Lolium perenne
Source: MapMan bin assignment (PLAZA 5.0)

Genes assigned to this bin (3):
- V3.Lp_chr3_0G24316
- V3.Lp_chr3_0G25428
- V3.Lp_chr7_0.1G11768

MapMan bin: RNA biosynthesis > RNA polymerase II-dependent transcription > transcription co-activation > TAF module shared with SAGA/TFIId complexes > component TAF6
Identifier: 15.3.4.1.2
Parent bin: RNA biosynthesis > RNA polymerase II-dependent transcription > transcription co-activation > TAF module shared with SAGA/TFIId complexes
